Organism: Candidatus Halobonum tyrrellensis G22. Proteins placed by automatic annotation (unreviewed entries).

Sub-pathway: L-tryptophan from chorismate
Step 1 of 5: anthranilate synthase (EC 4.1.3.27). Genes: trpE (K933_09836, V4HK04)
  chorismate + L-glutamine = anthranilate + pyruvate + L-glutamate + H(+) [RHEA:21732]
Step 2 of 5: anthranilate phosphoribosyltransferase (EC 2.4.2.18). Genes: trpD (K933_09826, V4IYP5)
  N-(5-phospho-beta-D-ribosyl)anthranilate + diphosphate = 5-phospho-alpha-D-ribose 1-diphosphate + anthranilate [RHEA:11768]
Step 3 of 5: phosphoribosylanthranilate isomerase (EC 5.3.1.24). Genes: trpF (K933_09831, V4HDV8)
  N-(5-phospho-beta-D-ribosyl)anthranilate = 1-(2-carboxyphenylamino)-1-deoxy-D-ribulose 5-phosphate [RHEA:21540]
Step 4 of 5: indole-3-glycerol-phosphate synthase (EC 4.1.1.48). Genes: trpC (K933_09282, V4HK87)
  1-(2-carboxyphenylamino)-1-deoxy-D-ribulose 5-phosphate + H(+) = (1S,2R)-1-C-(indol-3-yl)glycerol 3-phosphate + CO2 + H2O [RHEA:23476]
Step 5 of 5: tryptophan synthase (EC 4.2.1.20). Genes: trpA (K933_09292, V4GTA7), trpB (K933_09287, V4HCB0)
  (1S,2R)-1-C-(indol-3-yl)glycerol 3-phosphate + L-serine = D-glyceraldehyde 3-phosphate + L-tryptophan + H2O [RHEA:10532]

Not placed at a step:
Member: isochorismate synthase (EC 5.4.4.2). Genes: K933_09037 (V4HER5)
  chorismate = isochorismate [RHEA:18985]

Pathway: L-tryptophan biosynthesis (amino-acid biosynthesis) in Candidatus Halobonum tyrrellensis G22.
